Organism: Chlamydomonas reinhardtii
Source: MapMan bin assignment (PLAZA 5.0)

Type-II (4):
CHLRE_05g232200v5, CHLRE_16g671000v5, CHLRE_16g691552v5, CHLRE_19g750547v5

Oxidase (2):
CHLRE_03g169550v5, CHLRE_09g395950v5

Mitochondrial uncoupling protein (1):
- CHLRE_06g278750v5 (uncharacterized protein)

MapMan bin: Cellular respiration > oxidative phosphorylation > alternative NAD(P)H dehydrogenase activities
Identifier: 2.4.2
Parent bin: Cellular respiration > oxidative phosphorylation
Child terms with annotated genes: Cellular respiration > oxidative phosphorylation > alternative NAD(P)H dehydrogenase activities > type-II NAD(P)H dehydrogenase activities (4); Cellular respiration > oxidative phosphorylation > alternative NAD(P)H dehydrogenase activities > alternative oxidase (AOx) (2); Cellular respiration > oxidative phosphorylation > alternative NAD(P)H dehydrogenase activities > mitochondrial uncoupling protein (PUMP) (1)
